Pathway: Degradation of flavonoids - Nocardia wallacei
KEGG pathway nwl00946
Organism: Nocardia wallacei (Prokaryotes > Bacteria > Actinomycetota > Nocardia)
Genes are placed on KEGG's reference pathway by orthology. The organism may not use every step.
Class: Metabolism > Biosynthesis of other secondary metabolites

[Reactions]
- Daidzin => Daidzein. Daidzin + H2O <=> Daidzein + beta-D-Glucose (R13051, EC 3.2.1.21). Catalysed by beta-glucosidase: NWFMUON74_43380; beta-glucosidase: NWFMUON74_34830, NWFMUON74_35080, NWFMUON74_51320.
- Genistin => Genistein. Genistin + H2O <=> Genistein + beta-D-Glucose (R13052, EC 3.2.1.21). Catalysed by beta-glucosidase: NWFMUON74_43380; beta-glucosidase: NWFMUON74_34830, NWFMUON74_35080, NWFMUON74_51320.
- Isoquercitrin => Quercetin. Isoquercitrin + H2O <=> Quercetin + beta-D-Glucose (R13065, EC 3.2.1.21). Catalysed by beta-glucosidase: NWFMUON74_43380; beta-glucosidase: NWFMUON74_34830, NWFMUON74_35080, NWFMUON74_51320.
- Naringenin 7-O-beta-D-glucoside => Naringenin. Naringenin 7-O-beta-D-glucoside + H2O <=> Naringenin + beta-D-Glucose (R13081, EC 3.2.1.21). Catalysed by beta-glucosidase: NWFMUON74_43380; beta-glucosidase: NWFMUON74_34830, NWFMUON74_35080, NWFMUON74_51320.
